Glycerophospholipid metabolism in Duganella callida

Class: Membrane lipid metabolism. Proteins placed by automatic annotation (unreviewed entries).

Member: glycerol-3-phosphate dehydrogenase [NAD(P)(+)] (EC 1.1.1.94); glycerol-3-phosphate dehydrogenase (NAD(+)) (EC 1.1.1.8). Genes: gpsA (E4L98_18535, A0A4Y9SED2)
  sn-glycerol 3-phosphate + NAD(+) = dihydroxyacetone phosphate + NADH + H(+) [RHEA:11092]
  sn-glycerol 3-phosphate + NADP(+) = dihydroxyacetone phosphate + NADPH + H(+) [RHEA:11096]
